AGORA2 Burkholderia cepacia LO6: Inositol phosphate metabolism
Organism: Burkholderia cepacia LO6
9 reactions and 8 genes.

- H2O + 1D-myo-inositol 1-phosphate(2-) → myo-inositol + phosphate in the cytosol. Myo-Inositol 1-Phosphatase (EC 3.1.3.25), encoded by Burkholderia_cepacia_LO6__.RAST.CDS.2322.
- myo-inositol + NAD+ → 2-Inosose + H+ + NADH in the cytosol. inositol 2 dehydrogenase (EC 1.1.1.18), encoded by Burkholderia_cepacia_LO6__.RAST.CDS.1661 or Burkholderia_cepacia_LO6__.RAST.CDS.3099.
- 2-Inosose → D-2,3-Diketo 4-deoxy-epi-inositol + H2O in the cytosol. 2-Inosose dehydratase (EC 4.2.1.44), encoded by Burkholderia_cepacia_LO6__.RAST.CDS.3100 or Burkholderia_cepacia_LO6__.RAST.CDS.3108.
- D-2,3-Diketo 4-deoxy-epi-inositol + H2O → 2-deoxy-5-keto-D-gluconic acid + H+ in the cytosol. D-2,3-Diketo 4-deoxy-epi-inositol dehydratase (EC 3.7.1), encoded by Burkholderia_cepacia_LO6__.RAST.CDS.3107.
- 5-Deoxy glucuronic acid ⇌ 2-deoxy-5-keto-D-gluconic acid in the cytosol. 5-deoxy-glucuronate isomerase (EC 5.3.1.-) (EC 5.3.1.30), encoded by Burkholderia_cepacia_LO6__.RAST.CDS.3109.
- ATP + 2-deoxy-5-keto-D-gluconic acid → ADP + 6-phosphonato-5-dehydro-2-deoxy-D-gluconate(3-) + H+ in the cytosol. 2-Deoxy-5-Keto-D-gluconate kinase (EC 2.7.1.92), encoded by Burkholderia_cepacia_LO6__.RAST.CDS.3106 and Burkholderia_cepacia_LO6__.RAST.CDS.3109.
- D-2,3-Diketo 4-deoxy-epi-inositol + H2O → 5-Deoxy glucuronic acid + H+ in the cytosol. D-2,3-Dikety 4-deoxy-epi-inisitol dehydratase (EC 3.7.1.22), encoded by Burkholderia_cepacia_LO6__.RAST.CDS.3107.
- H2O + 1D-myo-inositol 3-phosphate(2-) → myo-inositol + phosphate in the cytosol. Myo-Inositol 3-Phosphatase (EC 3.1.3.25), encoded by Burkholderia_cepacia_LO6__.RAST.CDS.2322.
- H2O + 1D-myo-inositol 4-phosphate(2-) → myo-inositol + phosphate in the cytosol. Myo-Inositol 4-Phosphatase (EC 3.1.3.25), encoded by Burkholderia_cepacia_LO6__.RAST.CDS.2322.

Genes: Burkholderia_cepacia_LO6__.RAST.CDS.3100, Burkholderia_cepacia_LO6__.RAST.CDS.3108, Burkholderia_cepacia_LO6__.RAST.CDS.3109, Burkholderia_cepacia_LO6__.RAST.CDS.3106, Burkholderia_cepacia_LO6__.RAST.CDS.3107, Burkholderia_cepacia_LO6__.RAST.CDS.1661, Burkholderia_cepacia_LO6__.RAST.CDS.3099, Burkholderia_cepacia_LO6__.RAST.CDS.2322